# Adcy5
Organism: Rattus norvegicus (translated from human by orthology)
Identifier: G3V9G1

Regulation collected from pathway and interaction resources:
1. Gnai1 (Guanine nucleotide-binding protein G(i) subunit alpha-1) inhibits Adcy5 [HPRD, KEGG, KEGG-MEDICUS, SIGNOR, TCRcuration, Wang; PMID 9748257, 8119955, 11376933, 15539636, 16460834, 23109003, 7935349]
2. Gnai3 (Guanine nucleotide-binding protein G(i) subunit alpha-3) inhibits Adcy5 [CA1, Cui2007, KEGG-MEDICUS, SIGNOR, TCRcuration, Wang; PMID 8327893, 8119955, 11376933, 15539636, 16460834, 23109003, 7935349]
3. Gnai2 (Guanine nucleotide-binding protein G(i) subunit alpha-2) inhibits Adcy5 [KEGG-MEDICUS, SIGNOR, TCRcuration, Wang; PMID 8119955, 11376933, 15539636, 16460834, 23109003, 7935349]
4. Gnas (Guanine nucleotide-binding protein G(s) subunit alpha isoforms XLas) activates Adcy5 [ACSN, CA1, HPRD, KEGG, KEGG-MEDICUS, Wang; PMID 21406690, 9228084, 9748257, 9268375]
5. Gnas (Protein ALEX) activates Adcy5 [ACSN, CA1, HPRD, KEGG, KEGG-MEDICUS, Wang; PMID 21406690, 9228084, 9748257, 9268375]
6. Gnas (Guanine nucleotide-binding protein G(s) subunit alpha isoforms short) activates Adcy5 [ACSN, CA1, HPRD, KEGG, KEGG-MEDICUS, Wang; PMID 21406690, 9228084, 9748257, 9268375]
7. Gnas (Neuroendocrine secretory protein 55) activates Adcy5 [ACSN, CA1, HPRD, KEGG, KEGG-MEDICUS, Wang; PMID 21406690, 9228084, 9748257, 9268375]
8. Prkca activates Adcy5 [CA1, Cui2007, HPRD, PhosphoPoint, Wang; PMID 8206971, 7759492]
9. A6I1C1 inhibits (majority of sources) or activates Adcy5 [KEGG, SIGNOR; PMID 21303898]
10. Gnal activates Adcy5 [KEGG, SIGNOR, Wang; PMID 21303898]
11. Gnaz (Guanine nucleotide-binding protein G(z) subunit alpha) inhibits Adcy5 [CA1, Cui2007, SIGNOR, Wang; PMID 7829508]
12. Prkaca acts on Adcy5 [HPRD, KEGG, PhosphoPoint; PMID 7759492]
13. Prkcd activates Adcy5 [SPIKE; PMID 17185372]
14. Prkce activates Adcy5 [SPIKE, Wang; PMID 17185372]
15. Prkcz (Protein kinase C zeta type) acts on Adcy5 [HPRD, PhosphoPoint; PMID 8206971]
16. Signalling regulators without a cited paper, each activates Adcy5: A0A0G2K118, Edn1 [Wang]; Prelid3b [KEGG]
17. Binding partners, no direction known: Adcy5 [HINT, HPRD; PMID 38589608, 9268375, 9275169]